Propanoate degradation in Actinopolyspora lacussalsi subsp. righensis

Class: Organic acid metabolism. Proteins placed by automatic annotation (unreviewed entries).

Member: aconitate hydratase (EC 4.2.1.3). Genes: SAMN04487904_11155 (A0A1I7BH73)
  citrate = D-threo-isocitrate [RHEA:10336]
Member: 3-isopropylmalate dehydratase (EC 4.2.1.33). Genes: leuC (SAMN04487904_11542, A0A1I7C727), leuC (SAMN04487904_1206, A0A1I7CFX1)
  (2R,3S)-3-isopropylmalate = (2S)-2-isopropylmalate [RHEA:32287]
